Valine, leucine and isoleucine degradation - Leptospira kmetyi
KEGG pathway lkm00280
Organism: Leptospira kmetyi (Prokaryotes > Bacteria > Spirochaetota > Leptospira)
The steps and any description are KEGG's general ones. This genome's genes are matched to them by orthology.
Class: Metabolism > Amino acid metabolism

## Leucine degradation, leucine => acetoacetate + acetyl-CoA (module M00036, partly present)
1) L-Leucine <=> 4-Methyl-2-oxopentanoate. L-Leucine + 2-Oxoglutarate <=> 4-Methyl-2-oxopentanoate + L-Glutamate (R01090, EC 2.6.1.42). Catalysed by branched-chain amino acid aminotransferase: EFP84_10865.
2) 4-Methyl-2-oxopentanoate + Enzyme N6-(lipoyl)lysine => [Dihydrolipoyllysine-residue (2-methylpropanoyl)transferase] S-(3-methylbutanoyl)dihydrolipoyllysine. Reaction R07601 then R07602. No gene is listed for this step.
3) [Dihydrolipoyllysine-residue (2-methylpropanoyl)transferase] S-(3-methylbutanoyl)dihydrolipoyllysine => 3-Methylbutanoyl-CoA + Enzyme N6-(dihydrolipoyl)lysine. Reaction R04097. No gene is listed for this step.
4) Enzyme N6-(dihydrolipoyl)lysine => Enzyme N6-(lipoyl)lysine. Enzyme N6-(dihydrolipoyl)lysine + NAD+ <=> Enzyme N6-(lipoyl)lysine + NADH + H+ (R07618, EC 1.8.1.4). Catalysed by dihydrolipoyl dehydrogenase: lpdA (EFP84_16200), lpdA (EFP84_04070).
5) From the product of step 3: 3-Methylbutanoyl-CoA => 3-Methylcrotonyl-CoA. 3-Methylbutanoyl-CoA + FAD <=> 3-Methylcrotonyl-CoA + FADH2 (R04095, EC 1.3.8.4, 1.3.8.7). Catalysed by acyl-CoA dehydrogenase: EFP84_00510, EFP84_06995, EFP84_09100, EFP84_14980, EFP84_15395; isovaleryl-CoA dehydrogenase: EFP84_13315.
6) 3-Methylcrotonyl-CoA => 3-Methylglutaconyl-CoA. ATP + 3-Methylcrotonyl-CoA + HCO3- <=> ADP + Orthophosphate + 3-Methylglutaconyl-CoA (R04138, EC 6.4.1.4). Catalysed by 3-methylcrotonyl-CoA carboxylase alpha subunit: EFP84_17695; 3-methylcrotonyl-CoA carboxylase beta subunit: EFP84_12860.
7) 3-Methylglutaconyl-CoA <=> (S)-3-Hydroxy-3-methylglutaryl-CoA. Reaction R02085. No gene is listed for this step.
8) (S)-3-Hydroxy-3-methylglutaryl-CoA => Acetoacetate. (S)-3-Hydroxy-3-methylglutaryl-CoA <=> Acetyl-CoA + Acetoacetate (R01360, EC 4.1.3.4). Catalysed by hydroxymethylglutaryl-CoA lyase: EFP84_07380.

## Further reactions
- (R)-Methylmalonyl-CoA <=> Succinyl-CoA (R00833, EC 5.4.99.2). Catalysed by methylmalonyl-CoA mutase: EFP84_20550, EFP84_20555.
- (S)-2-Methylbutanoyl-CoA => 2-Methylbut-2-enoyl-CoA. (S)-2-Methylbutanoyl-CoA + Acceptor <=> 2-Methylbut-2-enoyl-CoA + Reduced acceptor (R03172, EC 1.3.8.7). Catalysed by acyl-CoA dehydrogenase: EFP84_00510, EFP84_06995, EFP84_09100, EFP84_14980, EFP84_15395.
- 2-Methylacetoacetyl-CoA => Propanoyl-CoA + Acetyl-CoA. Propanoyl-CoA + Acetyl-CoA <=> CoA + 2-Methylacetoacetyl-CoA (R00927, EC 2.3.1.16). Catalysed by acetyl-CoA acyltransferase: EFP84_11975, EFP84_03930.
- Acetyl-CoA <=> Acetoacetyl-CoA. 2 Acetyl-CoA <=> CoA + Acetoacetyl-CoA (R00238, EC 2.3.1.16, 2.3.1.9). Catalysed by acetyl-CoA C-acetyltransferase: EFP84_09970, EFP84_06740, EFP84_14065; acetyl-CoA acyltransferase: EFP84_11975, EFP84_03930.
- 2-Methylpropanoyl-CoA => 2-Methylprop-2-enoyl-CoA. 2-Methylpropanoyl-CoA + Acceptor <=> 2-Methylprop-2-enoyl-CoA + Reduced acceptor (R02661, EC 1.3.8.7). Catalysed by acyl-CoA dehydrogenase: EFP84_00510, EFP84_06995, EFP84_09100, EFP84_14980, EFP84_15395.
- (S)-3-Hydroxyisobutyrate <=> (S)-Methylmalonate semialdehyde. (S)-3-Hydroxyisobutyrate + NAD+ <=> (S)-Methylmalonate semialdehyde + NADH + H+ (R05066, EC 1.1.1.31). Catalysed by 3-hydroxyisobutyrate dehydrogenase: EFP84_00890.
- (S)-Methylmalonate semialdehyde => Methylmalonate. (S)-Methylmalonate semialdehyde + NAD+ + H2O <=> Methylmalonate + NADH + H+ (R03869, EC 1.2.1.3). Catalysed by aldehyde dehydrogenase (NAD+): EFP84_06865.
- Acetoacetate <=> Acetoacetyl-CoA. Succinyl-CoA + Acetoacetate <=> Succinate + Acetoacetyl-CoA (R00410, EC 2.8.3.5). Catalysed by 3-oxoacid CoA-transferase subunit A: EFP84_06425.
- Acetoacetate => Acetoacetyl-CoA. ATP + Acetoacetate + CoA <=> AMP + Diphosphate + Acetoacetyl-CoA (R01357, EC 6.2.1.16). Catalysed by acetoacetyl-CoA synthetase: EFP84_05350.
- L-Valine <=> 3-Methyl-2-oxobutanoic acid. L-Valine + 2-Oxoglutarate <=> 3-Methyl-2-oxobutanoic acid + L-Glutamate (R01214, EC 2.6.1.42). Catalysed by branched-chain amino acid aminotransferase: EFP84_10865.
- L-Isoleucine <=> (S)-3-Methyl-2-oxopentanoic acid. L-Isoleucine + 2-Oxoglutarate <=> (S)-3-Methyl-2-oxopentanoic acid + L-Glutamate (R02199, EC 2.6.1.42). Catalysed by branched-chain amino acid aminotransferase: EFP84_10865.
